L-serine biosynthesis in Vallitalea pronyensis

Class: Amino-acid biosynthesis. Proteins placed by automatic annotation (unreviewed entries).

Sub-pathway: L-serine from 3-phospho-D-glycerate
Step 1 of 3: phosphoglycerate dehydrogenase (EC 1.1.1.95); 2-oxoglutarate reductase (EC 1.1.1.399). Genes: HZI73_17370 (A0A8J8SI01)
  (2R)-3-phosphoglycerate + NAD(+) = 3-phosphooxypyruvate + NADH + H(+) [RHEA:12641]
  (R)-2-hydroxyglutarate + NAD(+) = 2-oxoglutarate + NADH + H(+) [RHEA:49612]
Step 2 of 3: phosphoserine transaminase (EC 2.6.1.52). Genes: serC (HZI73_17375, A0A8J8MLM4)
  O-phospho-L-serine + 2-oxoglutarate = 3-phosphooxypyruvate + L-glutamate [RHEA:14329]
  4-(phosphooxy)-L-threonine + 2-oxoglutarate = (R)-3-hydroxy-2-oxo-4-phosphooxybutanoate + L-glutamate [RHEA:16573]
